One subsystem of EMBL GEMs Isoptericola variabilis JZ7, a genome-scale metabolic model of Isoptericola variabilis JZ7: 3 reactions and 2 genes.
The model file names no subsystems; reactions are grouped by the subsystem or pathway that their identifiers have in BiGG, VMH, KEGG or MetaCyc, so a group may be only a fragment of its pathway.

reaction | equation | compartment | EC | gene rule | PMID
Raffinose galactohydrolase | H2O + Raffinose → D-Galactose + Sucrose | cytosol | 3.2.1.22 | WP_084817734.1 | -
Beta-glucuronidase (tryptophanyl) | H2O + Tryptophanyl-beta-D-glucuronide → D-Glucuronate + H+ + L-Tryptophan | cytosol | - | WP_084818087.1 | -
Glucuronosyltransferase (tryptophanyl) | L-Tryptophan + UDP-D-glucuronate ⇌ UDP + Tryptophanyl-beta-D-glucuronide | cytosol | - | - | -

Genes: WP_084818087.1, WP_084817734.1

Subsystem: Galactose metabolism